# Streptomycin biosynthesis - Xenorhabdus poinarii
KEGG pathway xpo00521
Organism: Xenorhabdus poinarii (Prokaryotes > Bacteria > Enterobacteria > Xenorhabdus)
Projected from a reference pathway through KEGG orthologs, so not all of it need apply to this organism.
Class: Metabolism > Biosynthesis of other secondary metabolites

Streptomycin is an aminocyclitol-aminoglycoside antibiotic produced by Streptomyces griseus. Streptomycin consists of aminocyclitol (streptidine), 6-deoxyhexose (streptose), and N-methyl-L-glucosamine moieties, which are formed by independent biosynthetic pathways. All of the moieties are derived from D-glucose. The streptidine moiety is synthesized via myo-inositol, which is then oxidized at C-1 and transaminated to give scyllo-inosamine. After phosphorylation, the compound is transamidinated by arginine. The same procedure is repeated at the C-3 position. The streptose moiety is made from D-glucose via a dTDP-glucose pathway. The exact biosynthetic route for the N-methyl-L-glucosamine moiety is unknown, though the biosynthetic gene cluster have been proposed.

[dTDP-L-Rha biosynthesis, Glc-1P => dTDP-L-Rha (module M00793, partly present)]
1. D-Glucose 1-phosphate => dTDP-glucose. dTTP + D-Glucose 1-phosphate <=> Diphosphate + dTDP-glucose (R02328, EC 2.7.7.24). Catalysed by glucose-1-phosphate thymidylyltransferase: rmlA (XPG1_3479).
2. dTDP-glucose => dTDP-4-oxo-6-deoxy-D-glucose. dTDP-glucose <=> dTDP-4-oxo-6-deoxy-D-glucose + H2O (R06513, EC 4.2.1.46). Catalysed by dTDP-glucose 4,6-dehydratase: rffG (XPG1_3480).
3. dTDP-4-oxo-6-deoxy-D-glucose => dTDP-4-dehydro-beta-L-rhamnose. Reaction R06514. No gene is listed for this step.
4. dTDP-4-dehydro-beta-L-rhamnose => dTDP-L-rhamnose. Reaction R02777. No gene is listed for this step.

[Further reactions]
  D-Glucose 1-phosphate <=> D-Glucose 6-phosphate (R08639, EC 5.4.2.2). Catalysed by phosphoglucomutase: pgm (XPG1_2378).
  1D-myo-Inositol 3-phosphate => myo-Inositol. 1D-myo-Inositol 3-phosphate + H2O <=> myo-Inositol + Orthophosphate (R01187, EC 3.1.3.25). Catalysed by myo-inositol-1(or 4)-monophosphatase: suhB (XPG1_1087).
  myo-Inositol => 2,4,6/3,5-Pentahydroxycyclohexanone. myo-Inositol + NAD+ <=> 2,4,6/3,5-Pentahydroxycyclohexanone + NADH + H+ (R01183, EC 1.1.1.18). Catalysed by myo-inositol 2-dehydrogenase / D-chiro-inositol 1-dehydrogenase: idhA (XPG1_3268).
  D-Glucose => D-Glucose 6-phosphate. ATP + D-Glucose <=> ADP + D-Glucose 6-phosphate (R00299, EC 2.7.1.2). Catalysed by glucokinase: glk (XPG1_3102).

[Compounds on the reference map, across all species]
D-Glucose; D-Glucose 6-phosphate; D-Glucose 1-phosphate; myo-Inositol; Streptomycin; dTDP-4-dehydro-beta-L-rhamnose; 2,4,6/3,5-Pentahydroxycyclohexanone; dTDP-glucose; Streptidine 6-phosphate; Streptomycin 6-phosphate; 1-Amino-1-deoxy-scyllo-inositol; Dihydrostreptomycin 6-phosphate; 1-Amino-1-deoxy-scyllo-inositol 4-phosphate; 1-Guanidino-1-deoxy-scyllo-inositol 4-phosphate; 1D-1-Guanidino-3-amino-1,3-dideoxy-scyllo-inositol; dTDP-L-rhamnose; dTDP-L-dihydrostreptose; 1D-myo-Inositol 3-phosphate; 1-Guanidino-1-deoxy-scyllo-inositol; 1D-1-Guanidino-1-deoxy-3-dehydro-scyllo-inositol; O-(1->4)-alpha-L-Dihydrostreptosyl-streptidine 6-phosphate; NDP-N-methyl-L-glucosamine; N1-Amidinostreptamine 6-phosphate; dTDP-4-oxo-6-deoxy-D-glucose

[Related pathways]
  Polyketide sugar unit biosynthesis
